MapMan bin: RNA biosynthesis > RNA polymerase II-dependent transcription > transcription elongation > ELONGATOR transcription elongation complex > component ELP3
Species: Setaria viridis
Database: MapMan bin assignment (PLAZA 5.0)
Identifier: 15.3.5.2.3
Parent bin: RNA biosynthesis > RNA polymerase II-dependent transcription > transcription elongation > ELONGATOR transcription elongation complex

Genes assigned to this bin (1):
- LOC117863908 (elongator complex protein 3)
